Organism: Amborella trichopoda
Source: MapMan bin assignment (PLAZA 5.0)

3-ketoacyl-CoA reductase (3):
ATR0824G021, ATR0824G034, ATR0824G041

3-hydroxyacyl-CoA dehydratase (1):
ATR0767G219

Enoyl-CoA reductase (1):
ATR0559G034

Condensing enzyme activities (23):
ATR0022G060 ATR0099G006 ATR0099G011 ATR0099G025 ATR0099G031 ATR0099G087 ATR0099G098 ATR0100G027 ATR0113G012 ATR0193G002 ATR0326G023 ATR0579G044 ATR0585G011 ATR0626G268 ATR0626G283 ATR0665G257 ATR0681G132 ATR0716G077 ATR0733G248 ATR0757G044 ATR0759G111 ATR1120G085 ATR1125G070

MapMan bin: Lipid metabolism > fatty acid biosynthesis > endoplasmic reticulum-localized fatty acid elongase (FAE) system > fatty acid elongation complex
Identifier: 5.1.6.1
Parent bin: Lipid metabolism > fatty acid biosynthesis > endoplasmic reticulum-localized fatty acid elongase (FAE) system
Child terms with annotated genes: Lipid metabolism > fatty acid biosynthesis > endoplasmic reticulum-localized fatty acid elongase (FAE) system > fatty acid elongation complex > 3-ketoacyl-CoA reductase (KCR) (3); Lipid metabolism > fatty acid biosynthesis > endoplasmic reticulum-localized fatty acid elongase (FAE) system > fatty acid elongation complex > 3-hydroxyacyl-CoA dehydratase (HCD) (1); Lipid metabolism > fatty acid biosynthesis > endoplasmic reticulum-localized fatty acid elongase (FAE) system > fatty acid elongation complex > enoyl-CoA reductase (ECR) (1); Lipid metabolism > fatty acid biosynthesis > endoplasmic reticulum-localized fatty acid elongase (FAE) system > fatty acid elongation complex > condensing enzyme activities (23)
